Organism: Microbotryum saponariae. Proteins placed by automatic annotation (unreviewed entries).

Sub-pathway: sulfite from sulfate
Step 1 of 3: sulfate adenylyltransferase (EC 2.7.7.4); adenylyl-sulfate kinase (EC 2.7.1.25). Genes: MET3 (BZ3500_MVSOF-1268-A1-R1_CHR9G10386, A0A2X0K8G5)
  sulfate + ATP + H(+) = adenosine 5'-phosphosulfate + diphosphate [RHEA:18133]
  adenosine 5'-phosphosulfate + ATP = 3'-phosphoadenylyl sulfate + ADP + H(+) [RHEA:24152]
Step 2 of 3: adenylyl-sulfate kinase (EC 2.7.1.25). Genes: BZ3500_MVSOF-1268-A1-R1_CHR11-2G03329 (A0A2X0L8H2)
  adenosine 5'-phosphosulfate + ATP = 3'-phosphoadenylyl sulfate + ADP + H(+) [RHEA:24152]

Pathway: hydrogen sulfide biosynthesis (sulfur metabolism) in Microbotryum saponariae.
